MapMan bin: Protein homeostasis > ubiquitin-proteasome system > ubiquitin-fold protein conjugation > Cullin-based ubiquitylation complexes > CUL4-DDB1 E3 ubiquitin ligase complexes > COP10-DET1 module > regulator component DET1
Species: Sequoiadendron giganteum
Database: MapMan bin assignment (PLAZA 5.0)
Identifier: 19.2.2.8.3.3.2
Parent bin: Protein homeostasis > ubiquitin-proteasome system > ubiquitin-fold protein conjugation > Cullin-based ubiquitylation complexes > CUL4-DDB1 E3 ubiquitin ligase complexes > COP10-DET1 module

Genes assigned to this bin (1):
- SEGI_12536
